Protein homeostasis > ubiquitin-proteasome system > 26S proteasome > 19S regulatory particle > non-ATPase components > regulatory component RPN8
Olea europaea, MapMan bin assignment (PLAZA 5.0)

Identifier: 19.2.5.2.2.7
Parent bin: Protein homeostasis > ubiquitin-proteasome system > 26S proteasome > 19S regulatory particle > non-ATPase components

Genes assigned to this bin (2):
- Oeu023160.1
- Oeu061771.2
